A KEGG organism pathway
Organism: Flavobacterium arcticum (Prokaryotes > Bacteria > Bacteroidota > Flavobacterium)
The steps and any description are KEGG's general ones. This genome's genes are matched to them by orthology.

[Genes]
  DVK85_10395: endonuclease III [K10773; EC 3.2.2.-, 4.2.99.18]
  DVK85_10955: uracil-DNA glycosylase [K03648; EC 3.2.2.27]
  mutY (DVK85_07530): A/G-specific adenine glycosylase [K03575; EC 3.2.2.31]
  DVK85_07670: DNA-3-methyladenine glycosylase I [K01246; EC 3.2.2.20]
  xth (DVK85_06045): exodeoxyribonuclease III [K01142; EC 3.1.11.2]
  DVK85_03885: DNA polymerase I [K02335; EC 2.7.7.7]
  recJ (DVK85_04950): single-stranded-DNA-specific exonuclease RecJ [K07462; EC 3.1.-.-]
  DVK85_08750: NAD-dependent DNA ligase LigA [K01972; EC 6.5.1.2]

This pathway is Base excision repair - Flavobacterium arcticum.
KEGG pathway fat03410
Class: Genetic Information Processing > Replication and repair

Base excision repair (BER) is the predominant DNA damage repair pathway for the processing of small base lesions, derived from oxidation and alkylation damages. BER is normally defined as DNA repair initiated by lesion-specific DNA glycosylases and completed by either of the two sub-pathways: short-patch BER where only one nucleotide is replaced and long-patch BER where 2-13 nucleotides are replaced. Each sub-pathway of BER relies on the formation of protein complexes that assemble at the site of the DNA lesion and facilitate repair in a coordinated fashion. This process of complex formation appears to provide an increase in specificity and efficiency to the BER pathway, thereby facilitating the maintenance of genome integrity by preventing the accumulation of highly toxic repair intermediates.
